Phosphatidylglycerol biosynthesis in Kangsaoukella pontilimi

Class: Phospholipid metabolism. Proteins placed by automatic annotation (unreviewed entries).

Sub-pathway: phosphatidylglycerol from CDP-diacylglycerol
Step 2 of 2: phosphatidylglycerophosphatase (EC 3.1.3.27). Genes: GQ651_05280 (A0A7C9M9G2)
  a 1,2-diacyl-sn-glycero-3-phospho-(1'-sn-glycero-3'-phosphate) + H2O = a 1,2-diacyl-sn-glycero-3-phospho-(1'-sn-glycerol) + phosphate [RHEA:33751]
